Dimethylallyl diphosphate biosynthesis in Evansella cellulosilytica DSM 2522

Class: Isoprenoid biosynthesis. Proteins placed by automatic annotation (unreviewed entries).

Sub-pathway: dimethylallyl diphosphate from (2E)-4-hydroxy-3-methylbutenyl diphosphate
Step 1 of 1: 4-hydroxy-3-methylbut-2-enyl diphosphate reductase (EC 1.17.7.4). Genes: ispH (Bcell_1622, E6TW62)
  isopentenyl diphosphate + 2 oxidized [2Fe-2S]-[ferredoxin] + H2O = (2E)-4-hydroxy-3-methylbut-2-enyl diphosphate + 2 reduced [2Fe-2S]-[ferredoxin] + 2 H(+) [RHEA:24488]
  dimethylallyl diphosphate + 2 oxidized [2Fe-2S]-[ferredoxin] + H2O = (2E)-4-hydroxy-3-methylbut-2-enyl diphosphate + 2 reduced [2Fe-2S]-[ferredoxin] + 2 H(+) [RHEA:24825]
